Methionine biosynthesis in Candidatus Coatesbacteria bacterium

Genome GCA_020348885.1 (Other_Bacteria); 4 of 10 orthologous groups present.

- MetC, Cystathionine gamma-synthase (COG0626; EC 2.5.1.48): JSW52_10480 (UCE26755.1, 182 aa)
  O-succinyl-L-homoserine + L-cysteine = L,L-cystathionine + succinate + H(+)
- MetH1, Methionine synthase I (cobalamin-dependent), methyltransferase domain (COG0646; EC 2.1.1.13): JSW52_02720 (UCE27683.1, 793 aa), JSW52_09740 (UCE26617.1, 618 aa), JSW52_09975 (UCE26661.1, 296 aa)
  (6S)-5-methyl-5,6,7,8-tetrahydrofolate + L-homocysteine = (6S)-5,6,7,8-tetrahydrofolate + L-methionine
- MetH2, Methionine synthase I, cobalamin-binding domain (COG1410; EC 2.1.1.13): JSW52_02720 (UCE27683.1, 793 aa), JSW52_09965 (UCE26659.1, 105 aa)
  (6S)-5-methyl-5,6,7,8-tetrahydrofolate + L-homocysteine = (6S)-5,6,7,8-tetrahydrofolate + L-methionine
- MetK, S-adenosylmethionine synthetase (COG0192; EC 2.5.1.6): JSW52_02095 (UCE27565.1, 386 aa)
  L-methionine + ATP + H2O = S-adenosyl-L-methionine + phosphate + diphosphate
Not found in this genome: ThrA (COG0460), MetA (COG1897), MET2 (COG2021), MET17 (COG2873), MetE (COG0620), MetK2 (COG1812)
